Organism: Methanomethylovorans hollandica DSM 15978, genome GCF_000328665.1 (Euryarchaeota); 11 of 14 orthologous groups of one pathway present.

- ArlA, Archaellin (archaeal flagellin) ArlA/FlaB (COG1681): METHO_RS02795 (WP_015324006.1, 291 aa), METHO_RS04185 (WP_015324276.1, 268 aa), METHO_RS04190 (WP_015324277.1, 261 aa), METHO_RS04205 (WP_015324280.1, 270 aa), METHO_RS04210 (WP_015324281.1, 260 aa)
- ArlJ, Archaellum membrane component ArlJ/FlaJ (COG1955): METHO_RS02335 (WP_015323914.1, 542 aa), METHO_RS08375 (WP_015325101.1, 307 aa), METHO_RS09510 (WP_156811100.1, 649 aa)
- ArlH, Archaellum ATP-binding component ArlH/FlaH (COG2874): METHO_RS02325 (WP_015323912.1, 231 aa)
- ArlD, Archaellum component ArlD/ArlE/FlaD/FlaE (COG3351): METHO_RS02310 (WP_015323909.1, 430 aa), METHO_RS02430 (WP_015323933.1, 820 aa)
- ArlC, Archaellum component ArlC/FlaC (COG3352): METHO_RS02310 (WP_015323909.1, 430 aa)
- ArlF, Archaellum component ArlF, ArlF/FlaF/FlaG flagellin family (COG3353): METHO_RS02315 (WP_172635179.1, 149 aa)
- ArlG, Archaellum component ArlG, ArlG/FlaF/FlaG flagellin family (COG3354): METHO_RS02320 (WP_015323911.1, 177 aa)
- AbfR1, Transcriptional regulator of archaellar biosynthesis/biofilm formation AfbR (COG3355): METHO_RS03395 (WP_015324121.1, 127 aa), METHO_RS05375 (WP_015324519.1, 125 aa)
- ArnR, Transcriptional regulator of archaellar expression ArnR (COG4742): METHO_RS00075 (WP_245546294.1, 264 aa), METHO_RS00080 (WP_015323485.1, 258 aa), METHO_RS00720 (WP_245546303.1, 263 aa), METHO_RS01730 (WP_015323793.1, 267 aa), METHO_RS01805 (WP_015323808.1, 260 aa), METHO_RS04960 (WP_015324434.1, 261 aa), METHO_RS06040 (WP_015324658.1, 261 aa), METHO_RS06395 (WP_015324720.1, 261 aa), METHO_RS09405 (WP_245546277.1, 251 aa), METHO_RS12795 (WP_015313935.1, 266 aa)
- ArlK, Pre-archaellin peptidase ArlK/FlaK/PibD, includes N-terminal A24 peptidase domain (COG6082): METHO_RS01405 (WP_015323729.1, 255 aa)
- EarA, Transcriptional regulator of archaellar operon (COG3373): METHO_RS12260 (WP_015313829.1, 111 aa)
Not found in this genome: ArlX (COG6090), CheF (COG2469), TbsP (COG6084)

Pathway or system: Archaella.
